Organism: Raoultella planticola ATCC 33531
Category: Metabolite Pathway / Metabolic
Propagated by homology from SMP0000792

Description:
L-Glutamine is transported into the cytoplasm through a glutamine ABC transporter. Once inside, L-glutamine is metabolized with glutaminase to produce an L-glutamic acid. This process can be reversed through a glutamine synthetase resulting in L-glutamine. L-glutamic acid can also be transported into the cytoplasm through various methods: a glutamate/aspartate:H+ symporter GltP, a glutamate:sodium symporter, or a glutamate/aspartate ABC transporter. L-Glutamic acid can proceed to L-glutamate metabolism or it can undergo a reversible reaction through a glutamate racemase resulting in D-glutamic acid. This compound can also be obtained from D-glutamine interacting with a glutaminase. D-Glutamic acid reacts with UDP-N-acetylmuramoyl-L-alanine through an ATP-driven UDP-N-acetylmuramoylalanine-D-glutamate ligase resulting in a UDP-N-acetylmuramoyl-L-alanyl-D-glutamate which is then integrated into peptidoglycan biosynthesis. UDP-N-acetylmuramoyl-L-alanine comes from the amino sugar and nucleotide sugar metabolism product, UDP-N-acetylmuraminate which reacts with L-alanine through an ATP-driven UDP-N-acetylmuramate-L-alanine ligase.

Compounds and other labels in the diagram:
Adenosine diphosphate; Adenosine tetraphosphate; Adenosine triphosphate; Ammonia; Ammonium; D-Glutamic acid; D-Glutamine; Hydrogen Ion; L-Alanine; L-Glutamic acid; L-Glutamine; Phosphate; Sodium; UDP-N-acetylmuraminate; UDP-N-acetylmuramoyl-L-alanine; UDP-N-acetylmuramoyl-L-alanyl-D-glutamate; Water

Pathway: D-Glutamine and D-Glutamate Metabolism (SMP0385259, PW393647)